Secondary metabolism > terpenoids > terpenoid synthesis > cycloartenol synthesis > squalene epoxidase
Arabidopsis thaliana, MapMan bin assignment (Mercator4 X4, Ensembl Plants 39)

Identifier: 9.1.3.3.2
Parent bin: Secondary metabolism > terpenoids > terpenoid synthesis > cycloartenol synthesis

Genes assigned to this bin (5):
SQE2, SQE3, SQE6, SQP1, SQP2
